L-tryptophan biosynthesis in Hyella patelloides LEGE 07179

Class: Amino-acid biosynthesis. Proteins placed by automatic annotation (unreviewed entries).

Sub-pathway: L-tryptophan from chorismate
Step 1 of 5: anthranilate synthase (EC 4.1.3.27). Genes: trpE (H1P_440029, A0A563VY71)
  chorismate + L-glutamine = anthranilate + pyruvate + L-glutamate + H(+) [RHEA:21732]
Step 2 of 5: anthranilate phosphoribosyltransferase (EC 2.4.2.18). Genes: trpD (H1P_1540009, A0A563VMK6)
  N-(5-phospho-beta-D-ribosyl)anthranilate + diphosphate = 5-phospho-alpha-D-ribose 1-diphosphate + anthranilate [RHEA:11768]
Step 3 of 5: phosphoribosylanthranilate isomerase (EC 5.3.1.24). Genes: trpF (H1P_1490002, A0A563VLV6)
  N-(5-phospho-beta-D-ribosyl)anthranilate = 1-(2-carboxyphenylamino)-1-deoxy-D-ribulose 5-phosphate [RHEA:21540]
Step 5 of 5: tryptophan synthase (EC 4.2.1.20). Genes: trpA (H1P_1380014, A0A563VLG2), trpB (H1P_580033, A0A563W0T8)
  (1S,2R)-1-C-(indol-3-yl)glycerol 3-phosphate + L-serine = D-glyceraldehyde 3-phosphate + L-tryptophan + H2O [RHEA:10532]
